# Macrococcus sp. 18KM583

Carbohydrate-active enzymes of this genome, by CAZy family (locus or protein name [GenBank protein]).
Taxonomy ID: 3395461
Lineage: cellular organisms; Bacteria; Bacillati; Bacillota; Bacilli; Caryophanales; Staphylococcaceae; Macrococcus; unclassified Macrococcus
Glycoside Hydrolases (GH) in 18 proteins; GlycosylTransferases (GT) in 24 proteins; Carbohydrate Esterases (CE) in 2 proteins; Carbohydrate-Binding Modules (CBM) in 8 proteins

GH1 (1): ACMGE3_03445 [XNZ64038.1]
GH2 (1): ACMGE3_01110 (UidA) [XNZ63600.1]
GH3 (2): ACMGE3_01065 [XNZ63591.1]; ACMGE3_08480 [XNZ62608.1]
GH13 (3): ACMGE3_02720 [XNZ63905.1]; ACMGE3_00190 (TreC) [XNZ63430.1]; ACMGE3_01930 [XNZ64619.1]
GH32 (1): ACMGE3_11375 [XNZ63133.1]
GH73 (3): ACMGE3_09775 [XNZ62859.1]; ACMGE3_04980 [XNZ64328.1]; ACMGE3_03665 [XNZ64078.1]
GH73+CBM50+CBM50+CBM50 (1): ACMGE3_09140 [XNZ62736.1]
GHnc (2): ACMGE3_04690 [XNZ64273.1]; ACMGE3_05850 [XNZ64495.1]
GT2 (4): ACMGE3_05030 [XNZ64336.1]; ACMGE3_06085 [XNZ64539.1]; ACMGE3_00910 [XNZ63563.1]; ACMGE3_05075 [XNZ64345.1]
GT4 (7): ACMGE3_07320 (BshA) [XNZ62391.1]; ACMGE3_05080 [XNZ64346.1]; ACMGE3_05015 [XNZ64333.1]; ACMGE3_12075 (GtfA) [XNZ63261.1]; ACMGE3_12015 [XNZ63249.1]; ACMGE3_11935 [XNZ63234.1]; ACMGE3_05020 [XNZ64334.1]
GT5 (1): ACMGE3_05690 [XNZ64464.1]
GT8 (2): ACMGE3_11845 (fragment) [XNZ63217.1]; ACMGE3_12070 (GtfB) (fragment) [XNZ63260.1]
GT28 (2): ACMGE3_07095 [XNZ62351.1]; ACMGE3_04885 [XNZ64310.1]
GT35 (1): ACMGE3_05695 [XNZ64465.1]
GT51 (3): ACMGE3_09480 [XNZ62802.1]; ACMGE3_10695 [XNZ63001.1]; ACMGE3_07275 [XNZ62382.1]
GT119 (2): ACMGE3_05380 [XNZ64405.1]; ACMGE3_11530 [XNZ63156.1]
GTnc (2): ACMGE3_11955 [XNZ63237.1]; ACMGE3_05065 (fragment) [XNZ64343.1]
CE4 (1): ACMGE3_12165 [XNZ63279.1]
CE9 (1): ACMGE3_10400 (NagA) [XNZ62971.1]
CBM48+GH13 (2): ACMGE3_05670 (PulA) [XNZ64460.1]; ACMGE3_05675 (GlgB) [XNZ64461.1]
CBM50 (1): ACMGE3_07465 [XNZ62418.1]
CBM50+CBM50 (1): ACMGE3_04170 [XNZ64176.1]
CBM50+CBM50+CBM50 (1): ACMGE3_12100 [XNZ63266.1]
CBM50+CBM50+GHnc (1): ACMGE3_11580 [XNZ63165.1]
CBM50+GHnc (1): ACMGE3_11575 [XNZ63164.1]